One subsystem of EMBL GEMs Oceanobacillus timonensis Marseille P3532, a genome-scale metabolic model of Oceanobacillus timonensis Marseille P3532: 6 reactions and 6 genes.
The model file names no subsystems; reactions are grouped by the subsystem or pathway that their identifiers have in BiGG, VMH, KEGG or MetaCyc, so a group may be only a fragment of its pathway.

- L-Malate + NAD+ → CO2 + NADH + Pyruvate in the cytosol. Malic enzyme (NAD) (EC 1.1.1.39), encoded by WP_080874928.1.
- L-Malate + NADP+ → CO2 + NADPH + Pyruvate in the cytosol. Malic enzyme (NADP) (EC 1.1.1.40), encoded by WP_080874928.1.
- H2O + Diphosphate → H+ + 2 Phosphate in the cytosol. Inorganic diphosphatase (EC 3.6.1.1), encoded by WP_080873026.1 or WP_080873975.1 or WP_080874932.1.
- H2O + Inorganic triphosphate → H+ + Phosphate + Diphosphate in the cytosol. Inorganic triphosphatase (EC 3.6.1.25), encoded by WP_080873026.1.
- CO2 + H2O + Phosphoenolpyruvate → H+ + Oxaloacetate + Phosphate in the cytosol. Phosphoenolpyruvate carboxylase (EC 4.1.1.31), encoded by WP_080873526.1.
- ATP + Oxaloacetate → ADP + CO2 + Phosphoenolpyruvate in the cytosol. Phosphoenolpyruvate carboxykinase (EC 4.1.1.49), encoded by WP_080875077.1.

Genes: WP_080874928.1, WP_080873026.1, WP_080873975.1, WP_080874932.1, WP_080873526.1, WP_080875077.1

Subsystem: Anaplerotic Reactions